Lysine biosynthesis in Collinsella phocaeensis Marseille P3245
Subsystem of EMBL GEMs Collinsella phocaeensis Marseille P3245, a genome-scale metabolic model of Collinsella phocaeensis Marseille P3245. It holds 3 reactions and 2 genes.
The model file names no subsystems; reactions are grouped by the subsystem or pathway that their identifiers have in BiGG, VMH, KEGG or MetaCyc, so a group may be only a fragment of its pathway.

1. L-2,3,4,5-tetrahydrodipicolinate N2-acetyltransferase (THPAT), EC 2.3.1.89
   Acetyl-CoA + H2O + 2,3,4,5-Tetrahydrodipicolinate -> CoA + N-Acetyl-L-2-amino-6-oxopimelate  (cytosol)
   Genes: WP_072415982.1

2. E N-acetyl-L,L-diaminopimelate aminotransferase (ADAPAT), EC 2.6.1.-
   L-Glutamate + N-Acetyl-L-2-amino-6-oxopimelate <-> 2-Oxoglutarate + N6-Acetyl-LL-2,6-diaminoheptanedioate  (cytosol)
   Genes: WP_072415073.1

3. N-acetyl-L,L-diaminopimelate deacetylase (DAPDA), EC 3.5.1.47
   H2O + N6-Acetyl-LL-2,6-diaminoheptanedioate <-> LL-2,6-Diaminoheptanedioate + Acetate  (cytosol)